Organism: Rhizophagus irregularis. Proteins placed by automatic annotation (unreviewed entries).

Member: cytochrome-c oxidase (EC 7.1.1.9). Genes: cox1 (S4TDH1)
  4 Fe(II)-[cytochrome c] + O2 + 8 H(+)(in) = 4 Fe(III)-[cytochrome c] + 2 H2O + 4 H(+)(out) [RHEA:11436]
Other members. Genes: RhiirA4_397990 (A0A2I1G8A6), RhiirA4_404575 (A0A2I1GPN0), RhiirA4_405102 (A0A2I1GRF4)

Pathway: oxidative phosphorylation (energy metabolism) in Rhizophagus irregularis.
